Virion - Herpesvirus - Penaeus chinensis (fleshy prawn)
KEGG pathway pchn03266
Organism: Penaeus chinensis (fleshy prawn) (Eukaryotes > Animals > other Arthropods > Crustaceans)
Projected from a reference pathway through KEGG orthologs, so not all of it need apply to this organism.
Class: Genetic Information Processing > Information processing in viruses

[Genes]
125025789: integrin alpha-5-like [K06484]
Ide (125029568): insulin-degrading enzyme-like isoform X1 [K01408; EC 3.4.24.56]
Lerp (125038677): cation-independent mannose-6-phosphate receptor-like isoform X1 [K06564]
